Organism: Mus musculus (translated from human by orthology)
Modification: phosphorylation
Evidence: text mining, prediction, high-throughput screens or automatic expansion of pathway diagrams; not curated as such by hand; the effect may be indirect

Proteins and sites reported downstream:
1. Bad: Ser112 [Sparser; PMID 12239175]; Ser136 [Sparser; PMID 12239175]
2. Bax: Ser184 [REACH, Sparser; PMID 24967145]
3. Ncf1: Ser346 [Sparser; PMID 16778989, 28611952, 30632295]
4. Stat3: Tyr704 [Sparser; PMID 33763491]; Tyr705 [Sparser; PMID 33763491]; Ser727 [REACH, Sparser; PMID 10336453, 25605239]
5. Stat5a: Ser725 [Sparser; PMID 23352233]

Upstream protein: Csf2
Protein name: Granulocyte-macrophage colony-stimulating factor